Purine nucleoside salvage in Microbispora cellulosiformans

Class: Purine metabolism. Proteins placed by automatic annotation (unreviewed entries).

Member: purine-nucleoside phosphorylase (EC 2.4.2.1). Genes: F5972_27800 (A0A5J5JUK3)
  a purine D-ribonucleoside + phosphate = a purine nucleobase + alpha-D-ribose 1-phosphate [RHEA:19805]
Member: purine-nucleoside phosphorylase (EC 2.4.2.1). Genes: F5972_02390 (A0A5J5KBP3)
  a purine 2'-deoxy-D-ribonucleoside + phosphate = a purine nucleobase + 2-deoxy-alpha-D-ribose 1-phosphate [RHEA:36431]
